L-histidine biosynthesis in Streptomyces harbinensis

Class: Amino-acid biosynthesis. Proteins placed by automatic annotation (unreviewed entries).

Sub-pathway: L-histidine from 5-phospho-alpha-D-ribose 1-diphosphate
Step 1 of 9: ATP phosphoribosyltransferase (EC 2.4.2.17). Genes: hisG (SAMN05444716_102458, A0A1I6QYP3)
  1-(5-phospho-beta-D-ribosyl)-ATP + diphosphate = 5-phospho-alpha-D-ribose 1-diphosphate + ATP [RHEA:18473]
Step 2 of 9: phosphoribosyl-ATP diphosphatase (EC 3.6.1.31). Genes: hisE (SAMN05444716_102457, A0A1I6QYC3)
  1-(5-phospho-beta-D-ribosyl)-ATP + H2O = 1-(5-phospho-beta-D-ribosyl)-5'-AMP + diphosphate + H(+) [RHEA:22828]
Step 3 of 9: phosphoribosyl-AMP cyclohydrolase (EC 3.5.4.19); phosphoribosyl-ATP diphosphatase (EC 3.6.1.31). Genes: hisI (SAMN05444716_103540, A0A1I6RWB7)
  1-(5-phospho-beta-D-ribosyl)-5'-AMP + H2O = 1-(5-phospho-beta-D-ribosyl)-5-[(5-phospho-beta-D-ribosylamino)methylideneamino]imidazole-4-carboxamide [RHEA:20049]
  1-(5-phospho-beta-D-ribosyl)-ATP + H2O = 1-(5-phospho-beta-D-ribosyl)-5'-AMP + diphosphate + H(+) [RHEA:22828]
Step 4 of 9: 1-(5-phosphoribosyl)-5-[(5-phosphoribosylamino)methylideneamino]imidazole-4-carboxamide isomerase (EC 5.3.1.16); phosphoribosylanthranilate isomerase (EC 5.3.1.24). Genes: priA (SAMN05444716_103501, A0A1I6RVU5)
  1-(5-phospho-beta-D-ribosyl)-5-[(5-phospho-beta-D-ribosylamino)methylideneamino]imidazole-4-carboxamide = 5-[(5-phospho-1-deoxy-D-ribulos-1-ylimino)methylamino]-1-(5-phospho-beta-D-ribosyl)imidazole-4-carboxamide [RHEA:15469]
  N-(5-phospho-beta-D-ribosyl)anthranilate = 1-(2-carboxyphenylamino)-1-deoxy-D-ribulose 5-phosphate [RHEA:21540]
Step 5 of 9: imidazole glycerol-phosphate synthase (EC 4.3.2.10). Genes: hisF (SAMN05444716_103503, A0A1I6RVX5)
  5-[(5-phospho-1-deoxy-D-ribulos-1-ylimino)methylamino]-1-(5-phospho-beta-D-ribosyl)imidazole-4-carboxamide + L-glutamine = D-erythro-1-(imidazol-4-yl)glycerol 3-phosphate + 5-amino-1-(5-phospho-beta-D-ribosyl)imidazole-4-carboxamide + L-glutamate + H(+) [RHEA:24793]
Step 5 of 9: imidazole glycerol-phosphate synthase (EC 4.3.2.10); glutaminase (EC 3.5.1.2). Genes: hisH (SAMN05444716_103500, A0A1I6RVQ6)
  5-[(5-phospho-1-deoxy-D-ribulos-1-ylimino)methylamino]-1-(5-phospho-beta-D-ribosyl)imidazole-4-carboxamide + L-glutamine = D-erythro-1-(imidazol-4-yl)glycerol 3-phosphate + 5-amino-1-(5-phospho-beta-D-ribosyl)imidazole-4-carboxamide + L-glutamate + H(+) [RHEA:24793]
  L-glutamine + H2O = L-glutamate + NH4(+) [RHEA:15889]
Step 6 of 9: imidazoleglycerol-phosphate dehydratase (EC 4.2.1.19). Genes: hisB (SAMN05444716_103498, A0A1I6RVS0)
  D-erythro-1-(imidazol-4-yl)glycerol 3-phosphate = 3-(imidazol-4-yl)-2-oxopropyl phosphate + H2O [RHEA:11040]
Step 7 of 9: histidinol-phosphate transaminase (EC 2.6.1.9). Genes: hisC (SAMN05444716_103497, A0A1I6RWG1)
  L-histidinol phosphate + 2-oxoglutarate = 3-(imidazol-4-yl)-2-oxopropyl phosphate + L-glutamate [RHEA:23744]
Step 8 of 9: histidinol-phosphatase (EC 3.1.3.15). Genes: SAMN05444716_105255 (A0A1I6U403)
  L-histidinol phosphate + H2O = L-histidinol + phosphate [RHEA:14465]
Step 8 of 9: histidinol-phosphatase (EC 3.1.3.15); inositol-phosphate phosphatase (EC 3.1.3.25). Genes: SAMN05444716_103635 (A0A1I6S0Y6)
  L-histidinol phosphate + H2O = L-histidinol + phosphate [RHEA:14465]
  a myo-inositol phosphate + H2O = myo-inositol + phosphate [RHEA:24056]
Step 9 of 9: histidinol dehydrogenase (EC 1.1.1.23). Genes: hisD (SAMN05444716_103496, A0A1I6RVR0)
  L-histidinol + 2 NAD(+) + H2O = L-histidine + 2 NADH + 3 H(+) [RHEA:20641]
